A KEGG organism pathway
Organism: Muntiacus reevesi (Reeves' muntjac) (Eukaryotes > Animals > Mammals > Artiodactyla)
Projected from a reference pathway through KEGG orthologs, so not all of it need apply to this organism.

Interactions and regulation (reference wiring, genes placed by orthology):
- Key: -> activation, -| inhibition, => induced expression, =| repressed expression, --- binding, -+- dissociation, ..> indirect effect, -/- lost interaction, ... state change.
- Prostaglandin E2 -> PTGER2/PTGER4
- PTGER2/PTGER4 -> GNAS/136159457 [GNAS]
- GNAS/136159457 [GNAS] -> ADCY1 group (ADCY1, ADCY2, ADCY3, ADCY4, ADCY5, ADCY6, ADCY7, ADCY8, ADCY9)
- ADCY1 group -> 3',5'-Cyclic AMP
- 3',5'-Cyclic AMP -> PRKACB/PRKACA
- PRKACB/PRKACA -> TRPV1 (phosphorylation)
- PRKACB/PRKACA -> TRPV4 (indirect effect)
- PRKACB/PRKACA -| TRPM8 (indirect effect)
- Serotonin -> HTR2A/HTR2C/HTR2B
- HTR2A/HTR2C/HTR2B -> 136148660 [GNAQ]
- 136148660 [GNAQ] -> PLA2G4A group (PLA2G4A, PLA2G4F, PLA2G4B, PLA2G4D, PLA2G4E, PLA2G6); PLCB1 group (PLCB1, PLCB4, PLCB3, PLCB2)
- PLA2G4A group -> Arachidonate
- PLCB1 group -> D-myo-Inositol 1,4,5-trisphosphate; Diacylglycerol
- D-myo-Inositol 1,4,5-trisphosphate -> ITPR1/ITPR2/ITPR3
- Diacylglycerol -> PRKCE
- PRKCE -> PPP1CC/PPP1CB/PPP1CA; TRPV1
- PRKCE -> TRPA1 (phosphorylation)
- PPP1CC/PPP1CB/PPP1CA -| TRPM8 (dephosphorylation)
- KNG1 -> BDKRB1/BDKRB2
- BDKRB1/BDKRB2 -> 136148660 [GNAQ]
- PLA2G4A group -> Arachidonate/(5Z,7E,9E,14Z,17Z)-Icosapentaenoate; Lysophospholipid
- Arachidonate/(5Z,7E,9E,14Z,17Z)-Icosapentaenoate -| TRPM8
- Lysophospholipid -> TRPM8
- 5,6-EET/8,9-EET -> TRPV4
- F2RL1 -> 136148660 [GNAQ]
- Diacylglycerol -> PRKCA group (PRKCA, PRKCB, PRKCG, PRKCD, PRKCE, PRKCH, PRKCQ)
- PRKCA group -> TRPV4 (phosphorylation)
- Histamine -> HRH1
- HRH1 -> 136148660 [GNAQ]
- ATP -> P2RY2
- P2RY2 -> 136148660 [GNAQ]
- Calcium cation -> PRKCE; TRPA1
- 12(S)-HPETE -> TRPV1
- H+ -> TRPV1; ASIC1 group (ASIC1, ASIC2, ASIC3, ASIC4, ASIC5)
- Calcium cation -> TRPV1; CALM3 group (CALM3, CALM2, CALML6, CALML4, CALM1, 136145676 [CALM], 136158488 [CALM], 136160686 [CALM])
- CALM3 group -> CAMK2D group (CAMK2D, CAMK2A, CAMK2G, CAMK2B)
- CAMK2D group -> TRPV1 (phosphorylation)
- Capsaicin -> TRPV1
- 12(S)-HPETE/15(S)-HPETE/5(S)-HETE -> TRPV1
- Phorbol -> TRPV4
- IL1B -> IL1R1/IL1RAP
- IL1R1/IL1RAP -> MAP2K3/MAP2K6 (indirect effect)
- MAP2K3/MAP2K6 -> MAPK13 group (MAPK13, MAPK14, MAPK11, MAPK12, MAPK10, MAPK9, MAPK8)
- MAPK13 group -> TRPV1 (indirect effect)
- Resiniferatoxin -> TRPV1
- N-Arachidonyldopamine -> TRPV1
- Anandamide -> TRPV1
- Ethanol -> TRPV1
- IGF1 -> TRPV2
- (-)-Menthol -> TRPM8
- Icilin -> TRPM8
- 1,8-Cineole -> TRPM8
- Cinnamaldehyde -> TRPA1
- Allyl isothiocyanate -> TRPA1
- Allicin -> TRPA1
- NGF -> NTRK1
- NTRK1 -> PLCG1/PLCG2; PIK3CD group (PIK3CD, PIK3CB, PIK3CA, PIK3R1, PIK3R3, PIK3R2)
- PIK3CD group -> PRKCD
- PRKCD -> SRC
- SRC -> TRPV1 (phosphorylation)
- TRPV1 -> TRPV1 (indirect effect)
- PLCG1/PLCG2 -> Diacylglycerol; D-myo-Inositol 1,4,5-trisphosphate
- PRKCE -> TRPV1 (phosphorylation)
- (+)-Camphor/(-)-Camphor -> TRPV3
- 2-Aminoethyl diphenylborinate -> TRPV3
- Icilin -> TRPA1

Genes:
- ALOX12 (136148951): arachidonate 12-lipoxygenase [K00458; EC 1.13.11.31]
- PIK3CD (136168397): phosphatidylinositol-4,5-bisphosphate 3-kinase catalytic subunit alpha/beta/delta [K00922; EC 2.7.1.153]
- PIK3CB (136173277): phosphatidylinositol-4,5-bisphosphate 3-kinase catalytic subunit alpha/beta/delta [K00922; EC 2.7.1.153]
- PIK3CA (136173768): phosphatidylinositol-4,5-bisphosphate 3-kinase catalytic subunit alpha/beta/delta [K00922; EC 2.7.1.153]
- PLCG1 (136159600): phosphatidylinositol phospholipase C, gamma-1 [K01116; EC 3.1.4.11]
- 136145676: calmodulin-1-like [K02183]
- 136158488: calmodulin-like [K02183]
- 136160686: calmodulin-1-like [K02183]
- CALM3 (136161478): (RefSeq) calmodulin-3 [K02183]
- CALM2 (136164408): (RefSeq) calmodulin-2 isoform X1 [K02183]
- CALML6 (136169377): (RefSeq) LOW QUALITY PROTEIN: calmodulin-like protein 6 [K02183]
- CALML4 (136171819): (RefSeq) calmodulin-like protein 4 [K02183]
- CALM1 (136172483): (RefSeq) calmodulin-1 isoform X1 [K02183]
- NGF (136147147): nerve growth factor, beta [K02582]
- PIK3R1 (136146704): phosphoinositide-3-kinase regulatory subunit alpha/beta/delta [K02649]
- PIK3R3 (136152603): phosphoinositide-3-kinase regulatory subunit alpha/beta/delta [K02649]
- PIK3R2 (136155561): phosphoinositide-3-kinase regulatory subunit alpha/beta/delta [K02649]
- PRKCA (136150080): classical protein kinase C alpha type [K02677; EC 2.7.11.13]
- NTRK1 (136144112): neurotrophic tyrosine kinase receptor type 1 [K03176; EC 2.7.10.1]
- KNG1 (136173739): (RefSeq) kininogen-1 isoform X1 [K03898]
- BDKRB1 (136146907): bradykinin receptor B1 [K03915]
- BDKRB2 (136146908): bradykinin receptor B2 [K03916]
- HRH1 (136166916): histamine receptor H1 [K04149]
- HTR2A (136144190): 5-hydroxytryptamine receptor 2 [K04157]
- HTR2C (136154139): 5-hydroxytryptamine receptor 2 [K04157]
- HTR2B (136163174): 5-hydroxytryptamine receptor 2 [K04157]
- F2RL1 (136172162): coagulation factor II (thrombin) receptor-like 1 [K04234]
- PTGER2 (136171756): prostaglandin E receptor 2 [K04259]
- PTGER4 (136146625): prostaglandin E receptor 4 [K04261]
- P2RY2 (136174339): P2Y purinoceptor 2 [K04269]
- PRKACB (136149744): protein kinase A [K04345; EC 2.7.11.11]
- PRKACA (136155647): protein kinase A [K04345; EC 2.7.11.11]
- IL1R1 (136164554): interleukin 1 receptor type I [K04386]
- MAP2K3 (136149545): mitogen-activated protein kinase kinase 3 [K04432; EC 2.7.12.2]
- MAP2K6 (136150052): mitogen-activated protein kinase kinase 6 [K04433; EC 2.7.12.2]
- MAPK10 (136152807): mitogen-activated protein kinase 8/9/10 (c-Jun N-terminal kinase) [K04440; EC 2.7.11.24]
- MAPK9 (136155485): mitogen-activated protein kinase 8/9/10 (c-Jun N-terminal kinase) [K04440; EC 2.7.11.24]
- MAPK8 (136159918): mitogen-activated protein kinase 8/9/10 (c-Jun N-terminal kinase) [K04440; EC 2.7.11.24]
- MAPK13 (136151288): p38 MAP kinase [K04441; EC 2.7.11.24]
- MAPK14 (136151773): p38 MAP kinase [K04441; EC 2.7.11.24]
- MAPK11 (136160594): p38 MAP kinase [K04441; EC 2.7.11.24]
- MAPK12 (136175484): p38 MAP kinase [K04441; EC 2.7.11.24]
- CAMK2D (136147825): calcium/calmodulin-dependent protein kinase (CaM kinase) II [K04515; EC 2.7.11.17]
- CAMK2A (136156276): calcium/calmodulin-dependent protein kinase (CaM kinase) II [K04515; EC 2.7.11.17]
- CAMK2G (136159879): calcium/calmodulin-dependent protein kinase (CaM kinase) II [K04515; EC 2.7.11.17]
- CAMK2B (136170272): calcium/calmodulin-dependent protein kinase (CaM kinase) II [K04515; EC 2.7.11.17]
- IL1B (136162876): interleukin 1 beta [K04519]
- GNAS (136159455): (RefSeq) guanine nucleotide-binding protein G(s) subunit alpha isoforms XLas isoform X1 [K04632]
- 136159457: neuroendocrine secretory protein 55 [K04632]
- 136148660: guanine nucleotide-binding protein G(q) subunit alpha [K04634]
- IL1RAP (136173035): interleukin 1 receptor accessory protein [K04723]
- ASIC2 (136149589): acid-sensing ion channel 2 [K04828]
- ASIC1 (136166078): acid-sensing ion channel 1 [K04829]
- ASIC3 (136170915): acid-sensing ion channel 3 [K04830]
- ASIC4 (136163202): acid-sensing ion channel 4 [K04831]
- ASIC5 (136145476): acid-sensing ion channel 5 [K04832]
- ITPR1 (136166665): inositol 1,4,5-triphosphate receptor type 1 [K04958]
- ITPR2 (136171442): inositol 1,4,5-triphosphate receptor type 2 [K04959]
- ITPR3 (136151886): inositol 1,4,5-triphosphate receptor type 3 [K04960]
- TRPV2 (136149414): transient receptor potential cation channel subfamily V member 2 [K04971]
- TRPV3 (136149500): transient receptor potential cation channel subfamily V member 3 isoform X1 [K04972]
- TRPV4 (136145938): transient receptor potential cation channel subfamily V member 4 [K04973]
- TRPM8 (136164939): transient receptor potential cation channel subfamily M member 8 [K04983]
- TRPA1 (136144898): transient receptor potential cation channel subfamily A member 1 [K04984]
- TRPV1 (136149599): transient receptor potential cation channel subfamily V member 1 [K05222]
- IGF1 (136169809): insulin-like growth factor 1 [K05459]
- SRC (136159577): tyrosine-protein kinase Src [K05704; EC 2.7.10.2]
- PLCB1 (136159066): phosphatidylinositol phospholipase C, beta [K05858; EC 3.1.4.11]
- PLCB4 (136159067): phosphatidylinositol phospholipase C, beta [K05858; EC 3.1.4.11]
- PLCB3 (136169686): phosphatidylinositol phospholipase C, beta [K05858; EC 3.1.4.11]
- PLCB2 (136171707): phosphatidylinositol phospholipase C, beta [K05858; EC 3.1.4.11]
- PLCG2 (136160877): phosphatidylinositol phospholipase C, gamma-2 [K05859; EC 3.1.4.11]
- PRKCD (136166748): novel protein kinase C delta type [K06068; EC 2.7.11.13]
- PPP1CC (136145782): serine/threonine-protein phosphatase PP1 catalytic subunit [K06269; EC 3.1.3.16]
- PPP1CB (136164118): serine/threonine-protein phosphatase PP1 catalytic subunit [K06269; EC 3.1.3.16]
- PPP1CA (136169795): serine/threonine-protein phosphatase PP1 catalytic subunit [K06269; EC 3.1.3.16]
- 136163975: cytochrome P450 2J2-like [K07418; EC 1.14.14.1, 1.14.14.73, 1.14.14.74, 1.14.14.75]
- 136164024: cytochrome P450 2J2-like [K07418; EC 1.14.14.1, 1.14.14.73, 1.14.14.74, 1.14.14.75]
- ADCY1 (136170758): adenylate cyclase 1 [K08041; EC 4.6.1.1]
- ADCY2 (136146346): adenylate cyclase 2 [K08042; EC 4.6.1.1]
- ADCY3 (136163880): adenylate cyclase 3 [K08043; EC 4.6.1.1]
- ADCY4 (136171924): adenylate cyclase 4 [K08044; EC 4.6.1.1]
- ADCY5 (136173235): adenylate cyclase 5 [K08045; EC 4.6.1.1]
- ADCY6 (136167174): adenylate cyclase 6 [K08046; EC 4.6.1.1]
- ADCY7 (136160968): adenylate cyclase 7 [K08047; EC 4.6.1.1]
- ADCY8 (136144946): adenylate cyclase 8 [K08048; EC 4.6.1.1]
- ADCY9 (136160490): adenylate cyclase 9 [K08049; EC 4.6.1.1]
- PLA2G4A (136169449): cytosolic phospholipase A2 [K16342; EC 3.1.1.4]
- PLA2G4F (136171591): cytosolic phospholipase A2 [K16342; EC 3.1.1.4]
- PLA2G4B (136171701): cytosolic phospholipase A2 [K16342; EC 3.1.1.4]
- PLA2G4D (136172223): cytosolic phospholipase A2 [K16342; EC 3.1.1.4]
- PLA2G4E (136172613): cytosolic phospholipase A2 [K16342; EC 3.1.1.4]
- PLA2G6 (136173924): calcium-independent phospholipase A2 [K16343; EC 3.1.1.4]
- PRKCE (136164419): novel protein kinase C epsilon type [K18050; EC 2.7.11.13]
- PRKCH (136171878): (RefSeq) protein kinase C eta type [K18051; EC 2.7.11.13]
- PRKCQ (136159124): novel protein kinase C theta type [K18052; EC 2.7.11.13]
- PRKCB (136157384): classical protein kinase C beta type [K19662; EC 2.7.11.13]
- PRKCG (136158932): classical protein kinase C gamma type [K19663; EC 2.7.11.13]

The pathway described above: Inflammatory mediator regulation of TRP channels - Muntiacus reevesi (Reeves' muntjac)
KEGG pathway mree04750
Class: Organismal Systems > Sensory system

The TRP channels that exhibit a unique response to temperature have been given the name thermo-TRPs. Among all thermo- TRP channels, TRPV1-4, TRPM8, and TRPA1 are expressed in subsets of nociceptive dorsal root ganglion (DRG) neuron cell bodies including their peripheral and central projections. These channels can be modulated indirectly by inflammatory mediators such as PGE2, bradykinin, ATP, NGF, and proinflammatory cytokines that are generated during tissue injury. While the noxious heat receptor TRPV1 is sensitized (that is, their excitability can be increased) by post-translational modifications upon activation of G-protein coupled receptors (GPCRs) or tyrosine kinase receptors, the receptors for inflammatory mediators, the same action appears to mainly desensitize TRPM8, the main somatic innocuous cold sensor. This aforementioned sensitization could allow the receptor to become active at body temperature, so it not only contributes toward thermal hypersensitivity but also is possibly a substrate for ongoing persistent pain.
